Complex: Predicted complex IER2-PITX2-ZBTB40
Organism: Homo sapiens
Complex Portal accession: CPX-19751

Components:
- PITX2 (Pituitary homeobox 2, UniProt Q99697)
- IER2 (Immediate early response gene 2 protein, UniProt Q9BTL4)
- ZBTB40 (Zinc finger and BTB domain-containing protein 40, UniProt Q9NUA8)

hu.MAP: huMAP3_14393.1
Evidence: machine learning method evidence used in automatic assertion (ECO:0008004)